PpGpp biosynthesis in Halopseudomonas bauzanensis

Class: Purine metabolism. Proteins placed by automatic annotation (unreviewed entries).

Sub-pathway: ppGpp from GDP
Step 1 of 1: guanosine-3',5'-bis(diphosphate) 3'-diphosphatase (EC 3.1.7.2). Genes: SAMN04487855_1806 (A0A031MFK5)
  guanosine 3',5'-bis(diphosphate) + H2O = GDP + diphosphate + H(+) [RHEA:14253]
